Pathway: Alanine, aspartate and glutamate metabolism - Staphylococcus simiae
KEGG pathway ssim00250
Organism: Staphylococcus simiae (Prokaryotes > Bacteria > Bacilli > Staphylococcus)
Projected from a reference pathway through KEGG orthologs, so not all of it need apply to this organism.
Class: Metabolism > Amino acid metabolism

Reactions
* 4-Aminobutanoate <=> Succinate semialdehyde. 4-Aminobutanoate + 2-Oxoglutarate <=> Succinate semialdehyde + L-Glutamate (R01648, EC 2.6.1.19). Catalysed by 4-aminobutyrate aminotransferase: gabT (SAMEA4384339_2402).
* L-Glutamate <=> Ammonia + 2-Oxoglutarate. L-Glutamate + NAD+ + H2O <=> 2-Oxoglutarate + Ammonia + NADH + H+ (R00243, EC 1.4.1.2). Catalysed by glutamate dehydrogenase: gluD (SAMEA4384339_0816).
* L-Glutamate <=> Ammonia + 2-Oxoglutarate. L-Glutamate + NADP+ + H2O <=> 2-Oxoglutarate + Ammonia + NADPH + H+ (R00248, EC 1.4.1.13). Catalysed by glutamate synthase (NADPH) large chain: gltB_1 (SAMEA4384339_0390); glutamate synthase (NADPH) small chain: gltD (SAMEA4384339_0391).
* L-Glutamine + 2-Oxoglutarate => L-Glutamate. 2 L-Glutamate + NADP+ <=> L-Glutamine + 2-Oxoglutarate + NADPH + H+ (R00114, EC 1.4.1.13). Catalysed by glutamate synthase (NADPH) large chain: gltB_1; glutamate synthase (NADPH) small chain: gltD.
* L-Glutamate => L-Glutamine. ATP + L-Glutamate + Ammonia <=> ADP + Orthophosphate + L-Glutamine (R00253, EC 6.3.1.2). Catalysed by glutamine synthetase: glnA (SAMEA4384339_1193).
* L-Glutamine => Ammonia + L-Glutamate. L-Glutamine + H2O <=> L-Glutamate + Ammonia (R00256, EC 3.5.1.2, 6.3.5.5). Catalysed by carbamoyl-phosphate synthase large subunit: pyrAB (SAMEA4384339_1090); carbamoyl-phosphate synthase small subunit: carA (SAMEA4384339_1089); phosphoribosylformylglycinamidine synthase subunit PurQ / glutaminase: purQ (SAMEA4384339_0980).
* L-Glutamine => Carbamoyl phosphate. 2 ATP + L-Glutamine + HCO3- + H2O <=> 2 ADP + Orthophosphate + L-Glutamate + Carbamoyl phosphate (R00575, EC 6.3.5.5). Catalysed by carbamoyl-phosphate synthase large subunit: pyrAB; carbamoyl-phosphate synthase small subunit: carA.
* 2-Oxoglutaramate => 2-Oxoglutarate. 2-Oxoglutaramate + H2O <=> 2-Oxoglutarate + Ammonia (R00269, EC 3.5.1.3). Catalysed by omega-amidase: ramA (SAMEA4384339_1869).
* L-Glutamine => D-Glucosamine 6-phosphate. L-Glutamine + D-Fructose 6-phosphate <=> L-Glutamate + D-Glucosamine 6-phosphate (R00768, EC 2.6.1.16). Catalysed by glutamine---fructose-6-phosphate transaminase (isomerizing): glmS (SAMEA4384339_1987).
* L-Glutamine => 5-Phosphoribosylamine. 5-Phosphoribosylamine + Diphosphate + L-Glutamate <=> L-Glutamine + 5-Phospho-alpha-D-ribose 1-diphosphate + H2O (R01072, EC 2.4.2.14). Catalysed by amidophosphoribosyltransferase: purF (SAMEA4384339_0982).
* (S)-1-Pyrroline-5-carboxylate <=> L-Glutamate. (S)-1-Pyrroline-5-carboxylate + NAD+ + 2 H2O <=> L-Glutamate + NADH + H+ (R00707, EC 1.2.1.88). Catalysed by 1-pyrroline-5-carboxylate dehydrogenase: rocA (SAMEA4384339_2358).
* (S)-1-Pyrroline-5-carboxylate <=> L-Glutamate. (S)-1-Pyrroline-5-carboxylate + NADP+ + 2 H2O <=> L-Glutamate + NADPH + H+ (R00708, EC 1.2.1.88). Catalysed by 1-pyrroline-5-carboxylate dehydrogenase: rocA.
* Pyruvate => L-Alanine. L-Alanine + NAD+ + H2O <=> Pyruvate + Ammonia + NADH + H+ (R00396, EC 1.4.1.1). Catalysed by alanine dehydrogenase: ald2 (SAMEA4384339_1591), ald1 (SAMEA4384339_0162).
* 2-Oxosuccinamate => Oxaloacetate. 2-Oxosuccinamate + H2O <=> Oxaloacetate + Ammonia (R00348, EC 3.5.1.3). Catalysed by omega-amidase: ramA.
* L-Asparagine => L-Aspartate. L-Asparagine + H2O <=> L-Aspartate + Ammonia (R00485, EC 3.5.1.1). Catalysed by L-asparaginase: ansB (SAMEA4384339_1373).
* L-Aspartate => N6-(1,2-Dicarboxyethyl)-AMP. GTP + IMP + L-Aspartate <=> GDP + Orthophosphate + N6-(1,2-Dicarboxyethyl)-AMP (R01135, EC 6.3.4.4). Catalysed by adenylosuccinate synthase: purA (SAMEA4384339_0019).
* N6-(1,2-Dicarboxyethyl)-AMP => Fumarate. N6-(1,2-Dicarboxyethyl)-AMP <=> Fumarate + AMP (R01083, EC 4.3.2.2). Catalysed by adenylosuccinate lyase: purB (SAMEA4384339_1830).
* L-Aspartate => N-Carbamoyl-L-aspartate. Carbamoyl phosphate + L-Aspartate <=> Orthophosphate + N-Carbamoyl-L-aspartate (R01397, EC 2.1.3.2). Catalysed by aspartate carbamoyltransferase catalytic subunit: pyrB (SAMEA4384339_1087).
* L-Aspartate => N-(L-Arginino)succinate. ATP + L-Citrulline + L-Aspartate <=> AMP + Diphosphate + N-(L-Arginino)succinate (R01954, EC 6.3.4.5). Catalysed by argininosuccinate synthase: argG (SAMEA4384339_0818).
* N-(L-Arginino)succinate => Fumarate. N-(L-Arginino)succinate <=> Fumarate + L-Arginine (R01086, EC 4.3.2.1). Catalysed by argininosuccinate lyase: argH (SAMEA4384339_0817).
